Organism: Olea europaea
Source: MapMan bin assignment (PLAZA 5.0)

Regulatory phosphorylation (4):
Oeu022120.1, Oeu027587.1, Oeu037049.1, Oeu038183.1

Non-photochemical quenching (10):
Oeu005459.1, Oeu012774.1, Oeu016565.1, Oeu021242.1, Oeu021635.2, Oeu028563.1, Oeu031955.2, Oeu054601.1, Oeu059439.1, Oeu061293.2

Thylakoid grana stacking (7):
Oeu006473.1 Oeu017188.1 Oeu022851.1 Oeu036577.1 Oeu044879.1 Oeu053586.1 Oeu064416.2

Factor activities (9):
Oeu010393.1, Oeu018599.1, Oeu028373.1, Oeu030683.1, Oeu030760.1, Oeu038255.2, Oeu044824.1, Oeu052179.2, Oeu058831.1

MapMan bin: Photosynthesis > photophosphorylation > photosystem II > photosynthetic acclimation
Identifier: 1.1.1.5
Parent bin: Photosynthesis > photophosphorylation > photosystem II
Child terms with annotated genes: Photosynthesis > photophosphorylation > photosystem II > photosynthetic acclimation > regulatory phosphorylation (4); Photosynthesis > photophosphorylation > photosystem II > photosynthetic acclimation > non-photochemical quenching (NPQ) (10); Photosynthesis > photophosphorylation > photosystem II > photosynthetic acclimation > thylakoid grana stacking (7); Photosynthesis > photophosphorylation > photosystem II > photosynthetic acclimation > acclimation factor activities (9)
